L-phenylalanine biosynthesis in Flavobacterium supellecticarium

Class: Amino-acid biosynthesis. Proteins placed by automatic annotation (unreviewed entries).

Sub-pathway: phenylpyruvate from prephenate
Step 1 of 1: prephenate dehydratase (EC 4.2.1.51). Genes: E6C50_12775 (A0A4S3ZTR2)
  prephenate + H(+) = 3-phenylpyruvate + CO2 + H2O [RHEA:21648]
